Organism: Cajanus cajan

Inferred computationally, by protein orthology, from the curated rice pathway; names of forms and residue numbers follow that pathway's proteins.

Steps, following the curated links (steps without a link are placed after those that make their inputs):

1. 2-isopropylmalate synthase
Reaction: KIV + Ac-CoA + H2O -> 2-isopropylmalate + CoA-SH
Takes place in: cytosol
Catalysed by: Homologues of 2-isopropylmalate synthase B (LOC_OS11G04670.1), 2-isopropylmalate synthase activity (EC 2.3.3.13)
Where:
  KIV = 3-methyl-2-oxobutanoate
  Ac-CoA = acetyl-CoA(4-)
  2-isopropylmalate = (2S)-2-isopropylmalate(2-)
  CoA-SH = coenzyme A(4-)
  Homologues of 2-isopropylmalate synthase B (LOC_OS11G04670.1) = any of C.cajan_37827, C.cajan_07899, C.cajan_46126
Follows, from another pathway: dihydroxy-acid dehydratase
Next: step 2

2. 3-isopropylmalate dehydratase
Reaction: 2-isopropylmalate -> 3-isopropylmalate
Takes place in: cytosol
Catalysed by: 3-isopropylmalate dehydratase, 3-isopropylmalate dehydratase activity (EC 4.2.1.33)
Where:
  3-isopropylmalate = (2R,3S)-3-isopropylmalate(2-)
  3-isopropylmalate dehydratase = any of C.cajan_12546, C.cajan_06060, C.cajan_00187
Next: step 3

3. 3-isopropylmalate dehydrogenase
Reaction: 3-isopropylmalate + NAD+ -> 2-isopropyl-3-oxosuccinate + NADH + H+
Takes place in: cytosol
Catalysed by: 3-isopropylmalate dehydrogenase [mitochondrial matrix], 3-isopropylmalate dehydrogenase activity (EC 1.1.1.85)
Where:
  2-isopropyl-3-oxosuccinate = (2S)-2-isopropyl-3-oxosuccinate(2-)
  3-isopropylmalate dehydrogenase = any of Homologues of IDH (NAD) r2 (LOC_OS04G40310.1, C.cajan_12911
  Homologues of IDH (NAD) r2 (LOC_OS04G40310.1 = any of C.cajan_12467, C.cajan_31734, C.cajan_37716

4. Branched-chain amino acid aminotransferase
Reaction: KIC + L-Glu -> L-Leu + 2OG
Takes place in: cytosol
Catalysed by: C.cajan_43640, branched-chain-amino-acid:2-oxoglutarate transaminase activity (EC 2.6.1.42)
Where:
  KIC = 4-methyl-2-oxopentanoate
  L-Glu = L-glutamate(1-)
  L-Leu = L-leucine zwitterion
  2OG = 2-oxoglutarate(2-)

Members (11): C.cajan_00187, C.cajan_06060, C.cajan_07899, C.cajan_12467, C.cajan_12546, C.cajan_12911, C.cajan_31734, C.cajan_37716, C.cajan_37827, C.cajan_43640, C.cajan_46126

These steps make up the pathway: Leucine biosynthesis
Plant Reactome R-CCA-1119540; GO: L-leucine biosynthetic process (GO:0009098)

Parent pathway: Amino acid biosynthesis